Nitrotoluene degradation - Telluria mixta
KEGG pathway tmj00633
Organism: Telluria mixta (Prokaryotes > Bacteria > Betaproteobacteria > Telluria)
Derived from the reference map by orthology, which does not show that the pathway is active here.
Class: Metabolism > Xenobiotics biodegradation and metabolism

Reactions:
- Trinitrotoluene => 4-Hydroxylamino-2,6-dinitrotoluene. Trinitrotoluene + 2 NADPH + 2 H+ <=> 4-Hydroxylamino-2,6-dinitrotoluene + 2 NADP+ + H2O (R08014, EC 1.-.-.-). Catalysed by nitroreductase / dihydropteridine reductase: nfsB (P0M04_12420), nfsB (P0M04_15825); N-ethylmaleimide reductase: P0M04_29825.
- Trinitrotoluene => 4-Hydroxylamino-2,6-dinitrotoluene. Trinitrotoluene + 2 NADH + 2 H+ <=> 4-Hydroxylamino-2,6-dinitrotoluene + 2 NAD+ + H2O (R08017, EC 1.-.-.-). Catalysed by nitroreductase / dihydropteridine reductase: nfsB; N-ethylmaleimide reductase: P0M04_29825.
- Trinitrotoluene => 2-Hydroxylamino-4,6-dinitrotoluene. Trinitrotoluene + 2 NADH + 2 H+ <=> 2-Hydroxylamino-4,6-dinitrotoluene + 2 NAD+ + H2O (R08042, EC 1.-.-.-). Catalysed by nitroreductase / dihydropteridine reductase: nfsB; N-ethylmaleimide reductase: P0M04_29825.
